EMBL GEMs Thauera aminoaromatica S2: Threonine and Lysine Metabolism
Organism: Thauera aminoaromatica S2
13 reactions and 18 genes.
The model file names no subsystems; reactions are grouped by the subsystem or pathway that their identifiers have in BiGG, VMH, KEGG or MetaCyc, so a group may be only a fragment of its pathway.

reaction | equation | compartment | EC | gene rule | PMID
Aspartate-semialdehyde dehydrogenase | L-Aspartate 4-semialdehyde + NADP+ + Phosphate <-> 4-Phospho-L-aspartate + H+ + NADPH | cytosol | 1.2.1.11 | WP_004265800.1 | -
Aspartate kinase | L-Aspartate + ATP <-> 4-Phospho-L-aspartate + ADP | cytosol | 2.7.2.4 | WP_004316701.1 or WP_004321164.1 | -
L-allo-threonine dehydrogenase | L-Allo-threonine + NADP+ <-> L-2-Amino-3-oxobutanoate + H+ + NADPH | cytosol | 1.1.1.381 | WP_004302354.1 | -
Dihydrodipicolinate synthase | L-Aspartate 4-semialdehyde + Pyruvate -> 2,3-Dihydrodipicolinate + H+ + 2 H2O | cytosol | - | WP_004314943.1 | -
Dihydrodipicolinate reductase (NADPH) | 2,3-Dihydrodipicolinate + H+ + NADPH -> NADP+ + 2,3,4,5-Tetrahydrodipicolinate | cytosol | 1.3.1.26 | WP_004303484.1 | -
Tetrahydrodipicolinate succinylase | H2O + Succinyl-CoA + 2,3,4,5-Tetrahydrodipicolinate -> CoA + N-Succinyl-2-L-amino-6-oxoheptanedioate | cytosol | 2.3.1.117 | WP_004308844.1 or WP_004308974.1 or WP_004315099.1 | -
Succinyldiaminopimelate transaminase | 2-Oxoglutarate + N-Succinyl-LL-2,6-diaminoheptanedioate <-> L-Glutamate + N-Succinyl-2-L-amino-6-oxoheptanedioate | cytosol | 2.6.1.17 | WP_004265647.1 or WP_004315097.1 | -
Homoserine kinase | ATP + L-Homoserine -> ADP + H+ + O-Phospho-L-homoserine | cytosol | 2.7.1.39 | WP_004300679.1 | -
Threonine synthase | H2O + O-Phospho-L-homoserine -> Phosphate + L-Threonine | cytosol | 4.2.3.1 | WP_004304059.1 | -
Succinyl-diaminopimelate desuccinylase | H2O + N-Succinyl-LL-2,6-diaminoheptanedioate -> LL-2,6-Diaminoheptanedioate + Succinate | cytosol | 3.5.1.18 | WP_004315102.1 | -
Diaminopimelate epimerase | LL-2,6-Diaminoheptanedioate <-> Meso-2,6-Diaminoheptanedioate | cytosol | 5.1.1.7 | WP_004315755.1 | -
Diaminopimelate decarboxylase | Meso-2,6-Diaminoheptanedioate + H+ -> CO2 + L-Lysine | cytosol | 4.1.1.20 | WP_004299502.1 or WP_004320156.1 | -
Lysine decarboxylase | H+ + L-Lysine -> 1,5-Diaminopentane + CO2 | cytosol | 4.1.1.18 | WP_004312326.1 | -